Protein translocation > mitochondrion > outer mitochondrion membrane TOM translocation system
Vanilla planifolia, MapMan bin assignment (PLAZA 5.0)

Identifier: 23.2.1
Parent bin: Protein translocation > mitochondrion
Child terms with annotated genes: Protein translocation > mitochondrion > outer mitochondrion membrane TOM translocation system > component Tom6 (1); Protein translocation > mitochondrion > outer mitochondrion membrane TOM translocation system > component Tom7 (1); Protein translocation > mitochondrion > outer mitochondrion membrane TOM translocation system > component Tom22 (1); Protein translocation > mitochondrion > outer mitochondrion membrane TOM translocation system > component Tom20 (2); Protein translocation > mitochondrion > outer mitochondrion membrane TOM translocation system > component Tom40 (2)

Protein translocation > mitochondrion > outer mitochondrion membrane TOM translocation system > component Tom6 (1):
HPP92_000754

Protein translocation > mitochondrion > outer mitochondrion membrane TOM translocation system > component Tom7 (1):
HPP92_006365

Protein translocation > mitochondrion > outer mitochondrion membrane TOM translocation system > component Tom22 (1):
- HPP92_025323

Protein translocation > mitochondrion > outer mitochondrion membrane TOM translocation system > component Tom20 (2):
HPP92_021366, HPP92_008075

Protein translocation > mitochondrion > outer mitochondrion membrane TOM translocation system > component Tom40 (2):
HPP92_021162, HPP92_000810
